MapMan bin: Protein translocation > peroxisome > importomer translocation system > receptor monoubiquitination system > ubiquitin ligase component Pex12
Species: Chenopodium quinoa
Database: MapMan bin assignment (MapMan store resource 546)
Identifier: 23.4.1.3.2
Parent bin: Protein translocation > peroxisome > importomer translocation system > receptor monoubiquitination system

Genes assigned to this bin (2):
- aur62004828-ra
- aur62040914-ra
